Pectin degradation in Algibacter marinivivus

Class: Glycan metabolism. Proteins placed by automatic annotation (unreviewed entries).

Sub-pathway: 2-dehydro-3-deoxy-D-gluconate from pectin
Step 4 of 5: 5-dehydro-4-deoxy-D-glucuronate isomerase (EC 5.3.1.17). Genes: kduI (DIS18_07705, A0A2U2X9B9)
  5-dehydro-4-deoxy-D-glucuronate = 3-deoxy-D-glycero-2,5-hexodiulosonate [RHEA:23896]
